Klebsiella_quasipneumoniae_IF2SW_B3 (RamanLab/Metabolic-Modelling-of-the-ISS-Microbiome): One carbon pool by folate
Organism: Klebsiella quasipneumoniae
3 reactions.
The model file names no subsystems; reactions are grouped by the subsystem or pathway that their identifiers have in BiGG, VMH, KEGG or MetaCyc, so a group may be only a fragment of its pathway.

1. 5-methyltetrahydrofolate:NADP+ oxidoreductase, EC 1.5.1.20
   NADPH + 5-10-Methylenetetrahydrofolate + H+ → 5-Methyltetrahydrofolate + NADP  (cytosol)

2. 5,6,7,8-tetrahydrofolate:NADP+ oxidoreductase, EC 1.5.1.3
   Folate + 2 NADPH + 2 H+ → Tetrahydrofolate + 2 NADP  (cytosol)

3. 10-formyltetrahydrofolate:NADP+ oxidoreductase, EC 1.5.1.6
   H+ + NADPH + Tetrahydrofolate + CO2 → NADP + H2O + 10-Formyltetrahydrofolate  (cytosol)